Cell wall organisation > hemicellulose
Coffea canephora, MapMan bin assignment (PLAZA 5.0)

Identifier: 21.2
Parent bin: Cell wall organisation
Child terms with annotated genes: Cell wall organisation > hemicellulose > xyloglucan (26); Cell wall organisation > hemicellulose > xylan (36); Cell wall organisation > hemicellulose > heteromannan (29); Cell wall organisation > hemicellulose > arabinogalactan (12)

Cell wall organisation > hemicellulose > xyloglucan (26):
- Cc00_g08400
- Cc00_g08410
- Cc00_g15300
- Cc00_g25840
- Cc01_g03040
- Cc01_g05870
- Cc01_g10410
- Cc02_g03750
- Cc02_g19400
- Cc03_g01930
- Cc04_g15100
- Cc04_g15110
- Cc05_g01260
- Cc06_g04360
- Cc07_g06510
- Cc07_g06540
- Cc07_g06550
- Cc07_g06570
- Cc07_g06590
- Cc07_g12800
- Cc08_g06540
- Cc08_g14590
- Cc10_g07720
- Cc11_g10230
- Cc11_g14340
- Cc11_g15880

Cell wall organisation > hemicellulose > xylan (36):
Cc03_g00550, Cc06_g01150, Cc02_g06330, Cc07_g18070, Cc07_g05170, Cc01_g19880, Cc01_g21200, Cc10_g04210, Cc02_g34630, Cc02_g33450, Cc02_g23370, Cc07_g11540, Cc04_g05790, Cc07_g02770, Cc06_g00830, Cc10_g08120, Cc07_g06350, Cc10_g03410, Cc10_g08110, Cc09_g09170, Cc02_g06000, Cc07_g18060, Cc06_g00850, Cc05_g11370, Cc11_g03590,
Cc08_g09220, Cc03_g02800, Cc10_g09230, Cc06_g03600, Cc10_g07860, Cc11_g14010, Cc01_g10400, Cc10_g14380, Cc11_g10580, Cc06_g00840, Cc10_g09220

Cell wall organisation > hemicellulose > heteromannan (29):
Cc00_g08190, Cc00_g16710, Cc00_g21980, Cc00_g23450, Cc00_g30210, Cc01_g03410, Cc01_g03520, Cc01_g08230, Cc01_g09890, Cc02_g10270, Cc02_g17300, Cc02_g39080, Cc03_g07460, Cc03_g16110, Cc04_g00340, Cc05_g07220, Cc06_g00320, Cc06_g04240, Cc06_g05120, Cc07_g07210, Cc07_g07220, Cc07_g07230, Cc07_g07240, Cc07_g09850, Cc08_g03510,
Cc08_g15810, Cc09_g10930, Cc10_g02600, Cc10_g16330

Cell wall organisation > hemicellulose > arabinogalactan (12):
Cc00_g04200, Cc01_g09370, Cc02_g18210, Cc05_g04410, Cc05_g11260, Cc05_g13890, Cc07_g02860, Cc07_g07100, Cc07_g19410, Cc08_g10600, Cc10_g16180, Cc11_g15730
